Organism: Streptacidiphilus jiangxiensis. Proteins placed by automatic annotation (unreviewed entries).

Sub-pathway: (S)-ureidoglycolate from allantoate (aminidohydrolase route)
Step 1 of 1: allantoicase (EC 3.5.3.4). Genes: alc (SAMN05414137_122109, A0A1H7X3W1)
  allantoate + H2O = (S)-ureidoglycolate + urea [RHEA:11016]

Pathway: (S)-allantoin degradation (nitrogen metabolism) in Streptacidiphilus jiangxiensis.
